Organism: Homo sapiens

Components:
MRAS (Ras-related protein M-Ras, UniProt O14807)
MBL2 (Mannose-binding protein C, UniProt P11226)
PKLR (Pyruvate kinase PKLR, UniProt P30613)
SRD5A2 (3-oxo-5-alpha-steroid 4-dehydrogenase 2, UniProt P31213)
RASL11A (Ras-like protein family member 11A, UniProt Q6T310)

hu.MAP: huMAP3_12664.1
Evidence: machine learning method evidence used in automatic assertion (ECO:0008004)

Complex: Predicted complex MBL2-MRAS-PKLR-RASL11A and others
Complex Portal accession: CPX-17147